Organism: Actinidia chinensis
Source: MapMan bin assignment (PLAZA 5.0)

Genes assigned to this bin (1):
- Actinidia31303

MapMan bin: Amino acid metabolism > degradation > threonine > threonine dehydratase
Identifier: 4.2.5.2
Parent bin: Amino acid metabolism > degradation > threonine
